# Nicotinate and nicotinamide metabolism - Lactococcus taiwanensis
KEGG pathway lti00760
Organism: Lactococcus taiwanensis (Prokaryotes > Bacteria > Bacilli > Lactococcus)
The steps and any description are KEGG's general ones. This genome's genes are matched to them by orthology.
Class: Metabolism > Metabolism of cofactors and vitamins

Reactions
* Nicotinate D-ribonucleotide <=> Deamino-NAD+. ATP + Nicotinate D-ribonucleotide <=> Diphosphate + Deamino-NAD+ (R03005, EC 2.7.7.1, 2.7.7.18). Catalysed by nicotinate-nucleotide adenylyltransferase: JW886_02090, JW886_05430; HTH-type transcriptional regulator, transcriptional repressor of NAD biosynthesis genes: JW886_09320.
* Deamino-NAD+ => NAD+. ATP + Deamino-NAD+ + Ammonia <=> AMP + Diphosphate + NAD+ (R00189, EC 6.3.1.5). Catalysed by NAD+ synthase: nadE (JW886_05445).
* Nicotinate D-ribonucleotide <=> Nicotinate. Nicotinate D-ribonucleotide + Diphosphate + ADP + Orthophosphate <=> Nicotinate + 5-Phospho-alpha-D-ribose 1-diphosphate + ATP + H2O + H+ (R01724, EC 6.3.4.21). Catalysed by nicotinate phosphoribosyltransferase: JW886_05435.
* Nicotinate D-ribonucleoside <=> Nicotinate. Nicotinate D-ribonucleoside + Orthophosphate <=> Nicotinate + alpha-D-Ribose 1-phosphate + H+ (R02295, EC 2.4.2.1). Catalysed by purine-nucleoside phosphorylase: deoD (JW886_04895).
* Nicotinamide D-ribonucleotide <=> NAD+. ATP + Nicotinamide D-ribonucleotide <=> Diphosphate + NAD+ (R00137, EC 2.7.7.1, 2.7.7.18). Catalysed by nicotinate-nucleotide adenylyltransferase: JW886_02090, JW886_05430; HTH-type transcriptional regulator, transcriptional repressor of NAD biosynthesis genes: JW886_09320.
* NAD+ => NADP+. ATP + NAD+ <=> ADP + NADP+ (R00104, EC 2.7.1.23). Catalysed by NAD+ kinase: JW886_02745.
* Nicotinamide-beta-riboside <=> Nicotinamide. Nicotinamide-beta-riboside + Orthophosphate <=> Nicotinamide + alpha-D-Ribose 1-phosphate (R02294, EC 2.4.2.1). Catalysed by purine-nucleoside phosphorylase: deoD.
* Nicotinamide-beta-riboside => Nicotinamide D-ribonucleotide. ATP + Nicotinamide-beta-riboside <=> ADP + Nicotinamide D-ribonucleotide (R02324, EC 2.7.1.22). Catalysed by HTH-type transcriptional regulator, transcriptional repressor of NAD biosynthesis genes: JW886_09320.
